KDO(2)-lipid A biosynthesis in Paenochrobactrum gallinarii

Class: Glycolipid biosynthesis. Proteins placed by automatic annotation (unreviewed entries).

Other members. Genes: FHS77_000033 (A0A841LNF9), acpP (FHS77_000751, A0A841LUQ0)
